External stimuli response > light > UV-B light
Lonicera japonica, MapMan bin assignment (PLAZA 5.0)

Identifier: 26.1.3
Parent bin: External stimuli response > light
Child terms with annotated genes: External stimuli response > light > UV-B light > photoreceptor (UVR8) (2); External stimuli response > light > UV-B light > transcriptional regulator (HY5) (3); External stimuli response > light > UV-B light > regulatory protein (RUP) (1)

External stimuli response > light > UV-B light > photoreceptor (UVR8) (2):
Lj2A423G50 Lj2A617T13

External stimuli response > light > UV-B light > transcriptional regulator (HY5) (3):
- Lj8A668G28
- Lj8A679T19
- Lj8A672T11

External stimuli response > light > UV-B light > regulatory protein (RUP) (1):
- Lj1P996T30
